A KEGG organism pathway
Organism: Ancylobacter polymorphus (Prokaryotes > Bacteria > Alphaproteobacteria > Ancylobacter)
Genes are placed on KEGG's reference pathway by orthology. The organism may not use every step.

Reaction sequence 1
1) Sulfate <=> Adenylyl sulfate. ATP + Sulfate <=> Diphosphate + Adenylyl sulfate (R00529, EC 2.7.7.4). Catalysed by bifunctional enzyme CysN/CysC: cysN (K9D25_05975); sulfate adenylyltransferase subunit 2: cysD (K9D25_05980).
2) Adenylyl sulfate => 3'-Phosphoadenylyl sulfate. ATP + Adenylyl sulfate <=> ADP + 3'-Phosphoadenylyl sulfate (R00509, EC 2.7.1.25). Catalysed by bifunctional enzyme CysN/CysC: cysN.
3) 3'-Phosphoadenylyl sulfate => Sulfite. Thioredoxin + 3'-Phosphoadenylyl sulfate <=> Thioredoxin disulfide + Sulfite + Adenosine 3',5'-bisphosphate (R02021, EC 1.8.4.8). Catalysed by phosphoadenosine phosphosulfate reductase: K9D25_08115.
4) Sulfite <=> Hydrogen sulfide. Hydrogen sulfide + 3 NADP+ + 3 H2O <=> Sulfite + 3 NADPH + 3 H+ (R00858, EC 1.8.1.2). Catalysed by sulfite reductase (NADPH) flavoprotein alpha-component: K9D25_01880; sulfite reductase (NADPH) hemoprotein beta-component: K9D25_08125.

Reaction sequence 2
1) L-Serine => O-Acetyl-L-serine. L-Serine + Acetyl-CoA <=> O-Acetyl-L-serine + CoA (R00586, EC 2.3.1.30). Catalysed by serine O-acetyltransferase: cysE (K9D25_14400).
2) O-Acetyl-L-serine + Hydrogen sulfide => L-Cysteine. O-Acetyl-L-serine + Hydrogen sulfide <=> L-Cysteine + Acetate (R00897, EC 2.5.1.47). Catalysed by cysteine synthase: cysK (K9D25_11465), K9D25_17895.

Further reactions
  Thiosulfate => Tetrathionate. 2 Thiosulfate + 2 Ferricytochrome c <=> Tetrathionate + 2 Ferrocytochrome c (R00029, EC 1.8.2.2). Catalysed by thiosulfate dehydrogenase: K9D25_13205.
  Thiosulfate => Sulfate. Thiosulfate + 5 H2O + 8 Ferricytochrome c <=> 2 Sulfate + 8 Ferrocytochrome c + 10 H+ (R10151). Catalysed by L-cysteine S-thiosulfotransferase: soxA (K9D25_03385); L-cysteine S-thiosulfotransferase: soxX (K9D25_03370); sulfur-oxidizing protein SoxY: K9D25_03375, K9D25_18950; sulfur-oxidizing protein SoxZ: soxZ (K9D25_03380).
  Hydrogen sulfide => Sulfur. Hydrogen sulfide + 2 Ferricytochrome c <=> Sulfur + 2 Ferrocytochrome c + 2 H+ (R09499, EC 1.8.2.3). Catalysed by sulfide dehydrogenase [flavocytochrome c] flavoprotein chain: K9D25_03365; cytochrome subunit of sulfide dehydrogenase: K9D25_03360.
  3'-Phosphoadenylyl sulfate => Adenylyl sulfate. 3'-Phosphoadenylyl sulfate + H2O <=> Adenylyl sulfate + Orthophosphate (R00508, EC 3.1.3.7). Catalysed by 3'(2'), 5'-bisphosphate nucleotidase: K9D25_12065.
  O-Succinyl-L-homoserine + Hydrogen sulfide => Succinate + L-Homocysteine. O-Succinyl-L-homoserine + Hydrogen sulfide <=> L-Homocysteine + Succinate (R01288, EC 2.5.1.-). Catalysed by O-succinylhomoserine sulfhydrylase: K9D25_02690.
  Thiosulfate => Sulfite. Thiosulfate + Cyanide ion <=> Sulfite + Thiocyanate (R01931, EC 2.8.1.1). Catalysed by thiosulfate/3-mercaptopyruvate sulfurtransferase: sseA (K9D25_17905).
  L-Homoserine => O-Succinyl-L-homoserine. Succinyl-CoA + L-Homoserine <=> CoA + O-Succinyl-L-homoserine (R01777, EC 2.3.1.46). Catalysed by homoserine O-acetyltransferase/O-succinyltransferase: K9D25_00675, K9D25_07290.
  Alkanesulfonate => Sulfite. Alkanesulfonate + Reduced FMN + Oxygen <=> Aldehyde + FMN + Sulfite + H2O (R07210, EC 1.14.14.5). Catalysed by alkanesulfonate monooxygenase: ssuD (K9D25_01235).
  Methanesulfonic acid => Sulfite. Methanesulfonic acid + NADH + H+ + Oxygen <=> Formaldehyde + NAD+ + Sulfite + H2O (R09513, EC 1.14.13.111). Catalysed by toluene monooxygenase system ferredoxin subunit: K9D25_20290, K9D25_21355.
  Methanesulfonic acid => Sulfite. Methanesulfonic acid + Reduced FMN + Oxygen <=> FMN + Sulfite + H2O + Formaldehyde (R10206, EC 1.14.14.34, 1.14.14.5). Catalysed by alkanesulfonate monooxygenase: ssuD.

Other genes on the map
  cysP (K9D25_05150): thiosulfate ABC transporter substrate-binding protein CysP [K02048]
  K9D25_08110: sulfate ABC transporter substrate-binding protein [K23163]
  cysT (K9D25_05145): sulfate ABC transporter permease subunit CysT [K02046]
  cysT (K9D25_08105): sulfate ABC transporter permease subunit CysT [K02046]
  cysW (K9D25_05140): sulfate ABC transporter permease subunit CysW [K02047]
  cysW (K9D25_08100): sulfate ABC transporter permease subunit CysW [K02047]
  K9D25_12105: sulfate/molybdate ABC transporter ATP-binding protein [K02045; EC 7.3.2.3]
  tauA (K9D25_01245): taurine ABC transporter substrate-binding protein [K15551]
  tauA (K9D25_16740): taurine ABC transporter substrate-binding protein [K15551]
  K9D25_01255: ABC transporter permease subunit [K15552]
  K9D25_16750: ABC transporter permease subunit [K15552]
  K9D25_01250: ABC transporter ATP-binding protein [K10831; EC 7.6.2.7]
  K9D25_16745: ATP-binding cassette domain-containing protein [K10831; EC 7.6.2.7]
  K9D25_00115: ABC transporter substrate-binding protein [K15553]
  K9D25_00110: ABC transporter permease [K15554]

The pathway described above: Sulfur metabolism - Ancylobacter polymorphus
KEGG pathway apol00920
Class: Metabolism > Energy metabolism

Modules complete in this genome
  Cysteine biosynthesis, serine => cysteine (M00021)
  Assimilatory sulfate reduction, sulfate => H2S (M00176)
  Sulfide oxidation, sulfide => sulfur (M00985)
